acetyl-CoA biosynthesis III (from citrate)

Organism: Cucumis sativus
Source: CucumberCyc enzyme list, placed on PMN pathways by enzyme name (computationally predicted pathway/genome database)

Steps:
1. citrate + coenzyme A + ATP => oxaloacetate + acetyl-CoA + phosphate + ADP (EC 2.3.3.8; ATP-CITRATE-PRO-S--LYASE-RXN)
   enzyme: ATP-citrate synthase, encoded by Cucsa.050870, Cucsa.056060, Cucsa.394360, Cucsa.020790

Genes (4): Cucsa.050870, Cucsa.056060, Cucsa.394360, Cucsa.020790

Identifier: PWY-5172
Pathway class: Acetyl-CoA Biosynthesis
Part of: superpathway of acetyl-CoA biosynthesis
Evidence in the reference record: computational

Summary (from the reference record of this pathway):
Acetyl-CoA is a central metabolite that plays important roles in many aspects of metabolism. In plants, like in animals, mitochondrial acetyl-CoA feeds into the TCA cycle for the generation of energy and reducing power. In the plastid, acetyl-CoA serves as a substrate for de novo fatty acid biosynthesis. In the plant cell cytosol, acetyl-CoA, its derivative malonyl-CoA to be precise, is a precursor for the synthesis of very long chain fatty acids and many secondary metabolites including flavonoids and terpenoids. The distinct pools of acetyl-CoA are generated via different biosynthetic routes in plants. The mitochondrial and plastid acetyl-CoA pools are derived from pyruvate by pyruvate dehydrogenase complex (see pathway pyruvate decarboxylation to acetyl CoA), whereas, the cytosolic pool is derived from citrate and ATP, catalyzed by ATP-citrate lyase. Besides plants, the pathway for acetyl-CoA biosynthesis from cirate, illustrated here, also occurs in vertebrates. In vertebrates, de novo fatty acid biosynthesis and cholesterol genesis are cytosolic processes. The acetyl-CoA synthesized from citrate in the cytosol feeds into these processes.
